Riboflavin metabolism - Halovivax ruber
KEGG pathway hru00740
Organism: Halovivax ruber (Prokaryotes > Archaea > Methanobacteriota > Halovivax)
Genes are placed on KEGG's reference pathway by orthology. The organism may not use every step.
Class: Metabolism > Metabolism of cofactors and vitamins

[Riboflavin biosynthesis, fungi, GTP => riboflavin/FMN/FAD (module M00911, partly present)]
1) GTP => 2,5-Diamino-6-(5-phospho-D-ribosylamino)pyrimidin-4(3H)-one. Reaction R00425. No gene is listed for this step.
2) 2,5-Diamino-6-(5-phospho-D-ribosylamino)pyrimidin-4(3H)-one => 2,5-Diamino-6-(5-phospho-D-ribitylamino)pyrimidin-4(3H)-one. 2,5-Diamino-6-(5-phospho-D-ribosylamino)pyrimidin-4(3H)-one + NADH + H+ <=> 2,5-Diamino-6-(5-phospho-D-ribitylamino)pyrimidin-4(3H)-one + NAD+ (R09375, EC 1.1.1.302). Catalysed by 2,5-diamino-6-(ribosylamino)-4(3H)-pyrimidinone 5'-phosphate reductase: Halru_1572. Alternatively: 2,5-Diamino-6-(5-phospho-D-ribosylamino)pyrimidin-4(3H)-one + NADPH + H+ <=> 2,5-Diamino-6-(5-phospho-D-ribitylamino)pyrimidin-4(3H)-one + NADP+ (R09376, EC 1.1.1.302). Catalysed by 2,5-diamino-6-(ribosylamino)-4(3H)-pyrimidinone 5'-phosphate reductase: Halru_1572.
3) 2,5-Diamino-6-(5-phospho-D-ribitylamino)pyrimidin-4(3H)-one => 5-Amino-6-(5'-phospho-D-ribitylamino)uracil. Reaction R09377. No gene is listed for this step.
4) 5-Amino-6-(5'-phospho-D-ribitylamino)uracil => 5-Amino-6-(1-D-ribitylamino)uracil. Reaction R07280. No gene is listed for this step.
5) New starting compound: D-Ribulose 5-phosphate => L-3,4-Dihydroxybutan-2-one 4-phosphate. D-Ribulose 5-phosphate <=> L-3,4-Dihydroxybutan-2-one 4-phosphate + Formate (R07281, EC 4.1.99.12). Catalysed by 3,4-dihydroxy 2-butanone 4-phosphate synthase: Halru_2254.
6) 5-Amino-6-(1-D-ribitylamino)uracil + L-3,4-Dihydroxybutan-2-one 4-phosphate => 6,7-Dimethyl-8-(D-ribityl)lumazine. 5-Amino-6-(1-D-ribitylamino)uracil + L-3,4-Dihydroxybutan-2-one 4-phosphate <=> 6,7-Dimethyl-8-(D-ribityl)lumazine + 2 H2O + Orthophosphate (R04457, EC 2.5.1.78). Catalysed by 6,7-dimethyl-8-ribityllumazine synthase: Halru_0808.
7) 6,7-Dimethyl-8-(D-ribityl)lumazine => Riboflavin. 2 6,7-Dimethyl-8-(D-ribityl)lumazine <=> Riboflavin + 5-Amino-6-(1-D-ribitylamino)uracil (R00066, EC 2.5.1.9). Catalysed by riboflavin synthase: Halru_0270.
8) Riboflavin => FMN. Reaction R00549. No gene is listed for this step.
9) FMN => FAD. ATP + FMN <=> Diphosphate + FAD (R00161, EC 2.7.7.2). Catalysed by FAD synthetase: Halru_0811.

[Further reactions]
* GTP => 2-Amino-5-formylamino-6-(5-phospho-D-ribosylamino)pyrimidin-4(3H)-one. GTP + 3 H2O <=> 2-Amino-5-formylamino-6-(5-phospho-D-ribosylamino)pyrimidin-4(3H)-one + 2 Orthophosphate (R07306, EC 3.5.4.29). Catalysed by GTP cyclohydrolase IIa: Halru_1555.
* Riboflavin => FMN. CTP + Riboflavin <=> CDP + FMN (R08574, EC 2.7.1.161). Catalysed by riboflavin kinase, archaea type: Halru_2255.
* Dimethylallyl diphosphate => Dimethylallyl phosphate. Dimethylallyl diphosphate + H2O <=> Dimethylallyl phosphate + Orthophosphate (R12896, EC 3.6.1.-). Catalysed by ADP-ribose diphosphatase: Halru_0674, Halru_2709.
* Prenol => Dimethylallyl phosphate. Prenol + ATP <=> Dimethylallyl phosphate + ADP (R12897, EC 2.7.1.-). Catalysed by hydroxyethylthiazole kinase: Halru_1513.
